# Cellular respiration > oxidative phosphorylation > cytochrome c oxidase complex > core components > component COX5b

Organism: Cenchrus purpureus
Source: MapMan bin assignment (PLAZA 5.0)

Genes assigned to this bin (6):
- GWHGAORA004053
- GWHGAORA043924
- GWHGAORA017434
- GWHGAORA032446
- GWHGAORA039015
- GWHGAORA053687

Identifier: 2.4.5.1.4
Parent bin: Cellular respiration > oxidative phosphorylation > cytochrome c oxidase complex > core components
